[NiFe] hydrogenase maturation in Rhizobium gallicum bv. gallicum R602sp

Class: Protein modification. Proteins placed by automatic annotation (unreviewed entries).

Member. Genes: hypF (RGR602_PB00068, A0A0B4XAG2)
  C-terminal L-cysteinyl-[HypE protein] + carbamoyl phosphate + ATP + H2O = C-terminal S-carboxamide-L-cysteinyl-[HypE protein] + AMP + phosphate + diphosphate + H(+) [RHEA:55636]
